Organism: Qipengyuania atrilutea. Proteins placed by automatic annotation (unreviewed entries).

Sub-pathway: protein N(6)-(lipoyl)lysine from octanoyl-[acyl-carrier-protein]
Step 1 of 2: lipoyl(octanoyl) transferase (EC 2.3.1.181). Genes: lipB (HUV48_07965, A0A850H2P7)
  octanoyl-[ACP] + L-lysyl-[protein] = N(6)-octanoyl-L-lysyl-[protein] + holo-[ACP] + H(+) [RHEA:17665]
Step 2 of 2: lipoyl synthase (EC 2.8.1.8). Genes: lipA (HUV48_02250, A0A850H1N5)
  [[Fe-S] cluster scaffold protein carrying a second [4Fe-4S](2+) cluster] + N(6)-octanoyl-L-lysyl-[protein] + 2 oxidized [2Fe-2S]-[ferredoxin] + 2 S-adenosyl-L-methionine + 4 H(+) = [[Fe-S] cluster scaffold protein] + N(6)-[(R)-dihydrolipoyl]-L-lysyl-[protein] + 4 Fe(3+) + 2 hydrogen sulfide + 2 5'-deoxyadenosine + 2 L-methionine + 2 reduced [2Fe-2S]-[ferredoxin] [RHEA:16585]

Pathway: protein lipoylation via endogenous pathway (protein modification) in Qipengyuania atrilutea.
